# Mismatch repair - Staphylothermus hellenicus
KEGG pathway shc03430
Organism: Staphylothermus hellenicus (Prokaryotes > Archaea > Thermoproteota > Staphylothermus)
Derived from the reference map by orthology, which does not show that the pathway is active here.
Class: Genetic Information Processing > Replication and repair

[Genes]
Shell_1310: phosphoesterase DHHA1 [K07462; EC 3.1.-.-]
Shell_1625: hypothetical protein [K07462; EC 3.1.-.-]
Shell_0153: proliferating cell nuclear antigen PcnA [K04802]
Shell_1079: Proliferating cell nuclear antigen, PCNA [K04802]
Shell_1459: Proliferating cell nuclear antigen, PCNA [K04802]
Shell_1131: DNA ligase I, ATP-dependent Dnl1 [K10747; EC 6.5.1.1, 6.5.1.6, 6.5.1.7]
